# RNA biosynthesis > transcriptional regulation > B3  transcription factor superfamily > transcription factor (ARF)

Organism: Saccharum spontaneum
Source: MapMan bin assignment (PLAZA 5.0)

Genes assigned to this bin (79):
Sspon.01G0019580-1A Sspon.01G0019580-2B Sspon.01G0019580-3C Sspon.01G0019580-4D Sspon.02G0027120-1A Sspon.02G0027120-1T Sspon.02G0027120-2B Sspon.02G0027120-3C Sspon.02G0027120-4D Sspon.02G0031340-1A Sspon.02G0031340-2B Sspon.02G0059280-1D Sspon.03G0006280-2B Sspon.03G0006280-3C Sspon.03G0025150-1A Sspon.03G0025150-1T Sspon.03G0025150-2C Sspon.03G0025150-3D Sspon.03G0027750-1B Sspon.03G0027750-1P Sspon.03G0027750-2C Sspon.03G0027750-3D Sspon.03G0037540-1B Sspon.04G0008020-1A Sspon.04G0008020-2B
Sspon.04G0008020-3C Sspon.04G0008020-4D Sspon.04G0010200-1A Sspon.04G0010200-1T Sspon.04G0010200-2B Sspon.04G0017640-1A Sspon.04G0017640-1P Sspon.04G0017640-2B Sspon.04G0017640-2P Sspon.04G0017640-3C Sspon.04G0017640-3P Sspon.04G0018530-1A Sspon.04G0018530-1P Sspon.04G0018530-3C Sspon.04G0018530-4D Sspon.04G0030300-1B Sspon.04G0033780-1C Sspon.04G0034270-1C Sspon.05G0000150-1A Sspon.05G0000150-2D Sspon.05G0001870-1A Sspon.05G0001870-2B Sspon.05G0001870-3D Sspon.05G0006990-1A Sspon.05G0006990-2B
Sspon.05G0006990-3C Sspon.05G0010840-2B Sspon.05G0028050-1B Sspon.05G0028050-1P Sspon.06G0002150-1T Sspon.06G0019860-1B Sspon.06G0019860-2C Sspon.06G0019860-3D Sspon.06G0032700-1C Sspon.06G0032710-1P Sspon.06G0032710-2D Sspon.07G0002120-2C Sspon.07G0004320-1A Sspon.07G0004320-1T Sspon.07G0004320-2B Sspon.07G0004320-3D Sspon.07G0021730-1P Sspon.07G0021730-2C Sspon.08G0018300-1B Sspon.08G0018300-1P Sspon.08G0018300-2C Sspon.08G0018300-3D Sspon.08G0022500-1B Sspon.08G0022500-2C Sspon.08G0022500-3D
Sspon.08G0025000-1C Sspon.08G0025580-1C Sspon.08G0025580-2D Sspon.08G0029850-1D

Identifier: 15.5.5.1
Parent bin: RNA biosynthesis > transcriptional regulation > B3  transcription factor superfamily
